Citrate cycle (TCA cycle) in Firmicutes bacterium CAG:176 (metagenomic species pangenome msp_0306)
Subsystem of Gut microbiome atlas model msp_0306, a genome-scale metabolic model of Firmicutes bacterium CAG:176 (metagenomic species pangenome msp_0306). It holds 7 reactions.
The model file names no subsystems; reactions are grouped by the subsystem or pathway that their identifiers have in BiGG, VMH, KEGG or MetaCyc, so a group may be only a fragment of its pathway.

reaction | equation | compartment | EC | gene rule | PMID
Oxalosuccinate:NADP+ oxidoreductase (decarboxylating) | H+ + Oxalosuccinate -> CO2 + 2-Oxoglutarate | cytosol | 1.1.1.42 | - | -
2-oxoglutarate:ferredoxin oxidoreductase (decarboxylating) | CoA + 2-Oxoglutarate + 2 Oxidizedferredoxin -> CO2 + 2 H+ + Succinyl-CoA + 2 Reducedferredoxin | cytosol | 1.2.7.3 | - | -
Pyruvate:carbon-dioxide ligase (ADP-forming) | ATP + Pyruvate + H2CO3 <-> ADP + Phosphate + Oxaloacetate + H+ | cytosol | 6.4.1.1 | - | -
Citrate oxaloacetate-lyase ((pro-3S)-CH2COO- -> acetyl-CoA) | H2O + Acetyl-CoA + Oxaloacetate -> CoA + H+ + Citrate | cytosol | 2.3.3.1, 2.3.3.3, 4.1.3.7 | - | -
citrate hydro-lyase | Citrate <-> H2O + cis-Aconitate | cytosol | 4.2.1.3, 4.2.1.4 | - | -
isocitrate hydro-lyase | Isocitrate <-> H2O + cis-Aconitate | cytosol | 4.2.1.3 | - | -
Isocitrate:NADP+ oxidoreductase (decarboxylating) | NADPH + H+ + Oxalosuccinate -> NADP + Isocitrate | cytosol | 1.1.1.42 | - | -